One subsystem of 8128 (GEMsforTrophicLevels), a genome-scale metabolic model of Oreochromis niloticus: 523 reactions and 81 genes (part 1 of 3).

reaction | equation | compartment | EC | gene rule | PMID
Transport into the Mitochondria (Carnitine) | ocosatetraenoylcarnitine [cytosol] <-> ocosatetraenoylcarnitine [mitochondria] | several | - | LOC100711277 | -
Aldehyde Dehydrogenase (Pristanal, NAD) | H2O + NAD+ + 2(S)-pristanal -> 2 H+ + NADH + pristanic acid | cytosol | - | LOC102078289 | 11591435, 8528251
Fatty-Acid- Coenzyme A Ligase | ATP + CoA + pristanic acid -> AMP + PPi + Pristanoyl Coenzyme A | cytosol | 6.2.1.3 | LOC109201153 | 11591435
RE3079 | ATP + CoA + pristanic acid <-> AMP + PPi + (2R)-pristanoyl-CoA | cytosol | 1.14.13.30 | - | 11356164
Transport into the Mitochondria (Carnitine) | eicosanoylcarnitine [cytosol] <-> eicosanoylcarnitine [mitochondria] | several | - | LOC100711277 | -
C160 Transport into the Mitochondria | L-palmitoylcarnitine [cytosol] <-> L-palmitoylcarnitine [mitochondria] | several | - | LOC100711277 | 14598172
C161 Transport into the Mitochondria | palmitoleoyl-carnitine [cytosol] <-> palmitoleoyl-carnitine [mitochondria] | several | 2.3.1.21 | LOC100711277 | -
C180 Transport into the Mitochondria | stearoylcarnitine [cytosol] <-> stearoylcarnitine [mitochondria] | several | - | LOC100711277 | 14598172
Arachidonic Acid Transport into the Mitochondria | arachidonyl-carnitine [cytosol] <-> arachidonyl-carnitine [mitochondria] | several | - | LOC100711277 | 14598172
C226 Transport into the Mitochondria | docosahexaenoylcarnitine [cytosol] <-> docosahexaenoylcarnitine [mitochondria] | several | - | - | 14598172
Transport into the Mitochondria (Carnitine) | (7Z,10Z,13Z,16Z,19Z)-docosapentaenoylcarnitine [cytosol] <-> (7Z,10Z,13Z,16Z,19Z)-docosapentaenoylcarnitine [mitochondria] | several | - | LOC100711277 | -
Transport into the Mitochondria (Carnitine) | (4Z,7Z,10Z,13Z,16Z)-docosapentaenoylcarnitine [cytosol] <-> (4Z,7Z,10Z,13Z,16Z)-docosapentaenoylcarnitine [mitochondria] | several | 3.5.4.12 | LOC100711277 | -
Transport into the Mitochondria (Carnitine) | eicosatrienoylcarnitine [cytosol] <-> eicosatrienoylcarnitine [mitochondria] | several | - | LOC100711277 | -
Transport of 2, 6 Dimethylheptanoyl Carnitine, Mitochondrial | 2,6-dimethylheptanoyl-carnitine [cytosol] <-> 2,6-dimethylheptanoyl-carnitine [mitochondria] | several | 2.5.1.1 | - | -
4, 8 Dimethylnonanoyl Carnitine Transport, Mitochondrial | 4,8-dimethylnonanoylcarnitine [cytosol] <-> 4,8-dimethylnonanoylcarnitine [mitochondria] | several | 2.3.1.21 | - | 9299016, 9819701
Transport of 8Z,11Z,14Z,17Z-Eicosatetraenoylcarnitine, Mitochondrial | (8Z,11Z,14Z,17Z)-eicosatetraenoylcarnitine [cytosol] <-> (8Z,11Z,14Z,17Z)-eicosatetraenoylcarnitine [mitochondria] | several | - | LOC100711277 | -
Fatty-Acyl-Acp Hydrolase | H2O + Cis-Tetradec-7-Enoyl-[Acyl-Carrier Protein] (N-C14:1) <-> (9E)-tetradecenoic acid + [ACP] + H+ | cytosol | 3.1.2.14 | olah | 9159116
Fatty-Acyl-Acp Hydrolase | H2O + Cis-Hexadec-9-Enoyl-[Acyl-Carrier Protein] (N-C16:1) <-> [ACP] + H+ + palmitolate | cytosol | 3.1.2.14 | olah | 9159116
Fatty-Acyl-Acp Hydrolase | H2O + Octadecanoyl-ACP (N-C18:0ACP) <-> [ACP] + H+ + stearate | cytosol | 3.1.2.14 | olah | 9159116
Fatty-Acyl-Acp Hydrolase | H2O + Cis-Octadec-11-Enoyl-[Acyl-Carrier Protein] (N-C18:1) <-> [ACP] + H+ + oleate | cytosol | 3.1.2.14 | olah | 9159116
Fatty-Acyl-Acp Hydrolase | H2O + Linoleic Acid ACP (All Cis) <-> [ACP] + H+ + linoleate | cytosol | 3.1.2.14 | - | 9159116
Fatty-Acyl-Acp Hydrolase | H2O + Linoelaidic Acid ACP (All Trans) <-> (6Z,9Z)-octadecadienoic acid + [ACP] + H+ | cytosol | 3.1.2.14 | - | 9159116
Fatty-Acyl-Acp Hydrolase | H2O + Octadecynoyl-ACP (N-C18:2ACP) <-> [ACP] + H+ + Octadecadienoate (N-C18:2) | cytosol | 3.1.2.14 | olah | 9159116
Long-Chain-Fatty-Acid---Coa Ligase | ATP + CoA + palmitolate -> AMP + PPi + (2E)-hexadecenoyl-CoA | cytosol | 6.2.1.3 | acsl3b or acsbg2 or LOC100709624 or acsl4a or acsl1a or acsl5 or LOC109201153 | 8584017
Carnitine O-Palmitoyltransferase | L-carnitine + (2E)-hexadecenoyl-CoA <-> CoA + hexadecenoylcarnitine(9) | cytosol | 2.3.1.21 | cpt1a2b or cpt1ab or cpt1b or LOC100704930 or ENSONIG00000030610 | -
C161 Transport into the Mitochondria | hexadecenoylcarnitine(9) [cytosol] <-> hexadecenoylcarnitine(9) [mitochondria] | several | 2.3.1.21 | LOC100711277 | -
C161 Transport into the Mitochondria | CoA + hexadecenoylcarnitine(9) <-> (2E)-hexadecenoyl-CoA + L-carnitine | mitochondria | 2.3.1.21 | cpt2 | -
Beta Oxidation Fatty Acid | (2E)-hexadecenoyl-CoA + 4 CoA + 3 FAD + 4 H2O + 4 NAD+ -> 4 acetyl-CoA + 3 FADH2 + 4 H+ + 4 NADH + octanoyl-CoA | mitochondria | 4.2.1.74 | acads or acadm | -
Acetyl Coenzyme A C-Acyltransferase | CoA + 3-Oxo-Cis-8-Tetradecenoyl Coenzyme A <-> acetyl-CoA + Cis-6-Dodecenoyl Coenzyme A | mitochondria | 2.3.1.16 | hadhab or hadhb or hadhaa or acaa2 | 10407780, 7775433
Acyl Coenzyme A Oxidase | O2 + Cis-6-Dodecenoyl Coenzyme A -> H2O2 + trans,cis-lauro-2,6-dienoyl-CoA | mitochondria | 1.3.3.6 | acox1 | 11356164, 7775433
Beta Oxidation of Med/Long Chain Fatty Acid | 3 CoA + 3 FAD + 3 H2O + 3 NAD+ + octanoyl-CoA -> 4 acetyl-CoA + 3 FADH2 + 3 H+ + 3 NADH | mitochondria | 1.3.99.3 | acads or acadm | 2565344, 3035565
Trans-Oct-2-Enoyl Coenzyme A Reductase | NADP+ + octanoyl-CoA <-> (2E)-octenoyl-CoA + H+ + NADPH | mitochondria | 1.3.1.38 | mecr or ENSONIG00000035602 | 12654921
Acyl-CoA Oxidase | octanoyl-CoA + ubiquinone -> (2E)-octenoyl-CoA + ubiquinol | mitochondria | 1.3.3.6 | acox3 or acox1 | 17603022, 1774065, 3597357, 6240978, 7876265
Fatty Acid Beta Oxidation (C8->C6), Mitochondrial | CoA + FAD + H2O + NAD+ + octanoyl-CoA -> acetyl-CoA + FADH2 + H+ + hexanoyl-CoA + NADH | mitochondria | - | echs1 and acaa2 and acadm | 20195903, 20490924
Trans-Hex-2-Enoyl Coenzyme A Reductase | (2E)-hexenoyl-CoA + H+ + NADPH <-> hexanoyl-CoA + NADP+ | mitochondria | 1.3.1.38 | mecr or ENSONIG00000035602 | 12654921
Acyl-CoA Oxidase | hexanoyl-CoA + ubiquinone -> (2E)-hexenoyl-CoA + ubiquinol | mitochondria | 1.3.3.6 | acox3 or acox1 | 17603022, 1774065, 3597357, 6240978, 7876265
Fatty Acid Beta Oxidation (C6:1->C4:0), Mitochondrial | (2E)-hexenoyl-CoA + CoA + H2O + NAD+ -> acetyl-CoA + butyryl-CoA + H+ + NADH | mitochondria | - | echs1 and acaa2 | 20195903, 20490924
Fatty Acid Beta Oxidation (C4->C2), Mitochondrial | butyryl-CoA + CoA + FAD + H2O + NAD+ -> 2 acetyl-CoA + FADH2 + H+ + NADH | mitochondria | - | echs1 and acads and acaa2 | 20195903, 20490924
Fatty Acid Beta Oxidation (C6->C4), Mitochondrial | CoA + FAD + H2O + hexanoyl-CoA + NAD+ -> acetyl-CoA + butyryl-CoA + FADH2 + H+ + NADH | mitochondria | - | echs1 and acaa2 and acadm | 20195903, 20490924
Acyl-Coenzyme A Hydrolase, Mitochondrial | H2O + hexanoyl-CoA -> CoA + H+ + Hexanoate (N-C6:0) | mitochondria | - | - | -
Trans-Hexadec-2-Enoyl Coenzyme A Reductase | NADP+ + palmitoyl-CoA <-> (2E)-hexadecenoyl-CoA + H+ + NADPH | mitochondria | 1.3.1.38 | mecr or ENSONIG00000035602 | 12654921
Transport of Octadecenoyl Coenzyme A into Mitochondrial Matrix | CoA + octadecenoylcarnitine(5) <-> L-carnitine + oleoyl-CoA | mitochondria | 2.3.1.21 | cpt2 | 1528846, 1988962
Carnitine Transferase | (9E)-octadecenoylcarnitine + CoA <-> (2E)-octadecenoyl-CoA + L-carnitine | mitochondria | 2.6.1.1 | cpt2 | -
Beta Oxidation Fatty Acid | (2E)-octadecenoyl-CoA + 5 CoA + 4 FAD + 5 H2O + 5 NAD+ -> 5 acetyl-CoA + 4 FADH2 + 5 H+ + 5 NADH + octanoyl-CoA | mitochondria | 4.2.1.74 | acads or acadm | -
Carnitine Transferase | CoA + hexacosanoylcarnitine <-> L-carnitine + hexacosanoyl-CoA | mitochondria | - | cpt2 | -
Transport into the Mitochondria (Carnitine) | CoA + tetracosanoylcarnitine <-> L-carnitine + tetracosanoyl-CoA | mitochondria | - | cpt2 | -
Carnitine Transferase | CoA + Alpha-Linolenyl Carnitine <-> L-carnitine + linolenoyl-CoA | mitochondria | - | cpt2 | -
Carnitine Transferase | CoA + (15Z)-tetracosenoylcarnitine <-> L-carnitine + (15Z)-tetracosenoyl-CoA | mitochondria | 2.1.1.28 | cpt2 | -
Carnitine Transferase | CoA + (9Z,12Z,15Z,18Z,21Z)-tetracosapentaenoylcarnitine <-> L-carnitine + (9Z,12Z,15Z,18Z,21Z)-tetracosapentaenoyl-CoA | mitochondria | - | cpt2 | -
Carnitine Transferase | CoA + (6Z,9Z,12Z,15Z,18Z)-tetracosapentaenoylcarnitine <-> L-carnitine + (6Z,9Z,12Z,15Z,18Z)-tetracosapentaenoyl-CoA | mitochondria | - | cpt2 | -
Carnitine Transferase | CoA + (9Z,12Z,15Z,18Z)-tetracosatetraenoylcarnitine <-> L-carnitine + (9Z,12Z,15Z,18Z)-tetracosatetraenoyl-CoA | mitochondria | 3.6.1.15 | cpt2 | -
Active Transport | L-carnitine [mitochondria] + propanoyl-CoA [cytosol] <-> L-carnitine [cytosol] + propanoyl-CoA [mitochondria] | several | - | - | 12133002, 4475632, 5810070
Transport of Octadecenoyl Coenzyme A into Mitochondrial Matrix | L-carnitine + oleoyl-CoA <-> CoA + octadecenoylcarnitine(5) | cytosol | 2.3.1.21 | cpt1a2b or cpt1ab or cpt1b or LOC100704930 or ENSONIG00000030610 | 1988962
C181 Transport into the Mitochondria | octadecenoylcarnitine(5) [cytosol] <-> octadecenoylcarnitine(5) [mitochondria] | several | 2.3.1.21 | LOC100711277 | 14598172
Carnitine Octadecenoyl Transferase | CoA + octadecenoylcarnitine(5) <-> L-carnitine + oleoyl-CoA | cytosol | - | - | 21749716
Carnitine O-Palmitoyltransferase | (2E)-octadecenoyl-CoA + L-carnitine <-> (9E)-octadecenoylcarnitine + CoA | cytosol | 2.3.1.21 | cpt1a2b or cpt1ab or cpt1b or LOC100704930 or ENSONIG00000030610 | -
Transport of (9E)-Octadecenoylcarnitine, Mitochondrial | (9E)-octadecenoylcarnitine [cytosol] <-> (9E)-octadecenoylcarnitine [mitochondria] | several | 2.3.1.21 | LOC100711277 | -
Carnitine O-Palmitoyltransferase | L-carnitine + linolenoyl-CoA <-> CoA + Alpha-Linolenyl Carnitine | cytosol | 2.3.1.21 | cpt1a2b or cpt1ab or cpt1b or LOC100704930 or ENSONIG00000030610 | -
Transport into the Mitochondria (Carnitine) | Alpha-Linolenyl Carnitine [cytosol] <-> Alpha-Linolenyl Carnitine [mitochondria] | several | - | LOC100711277 | -
Production of Decanoylcarnitine | decanoyl-CoA + L-carnitine <-> CoA + Decanoyl Carnitine | cytosol | - | cpt1a2b or cpt1ab or cpt1b or LOC100704930 or ENSONIG00000030610 | 18767270, 18075239
Transport of Decanoyl Carnitine into Extra Cellular Space | Decanoyl Carnitine [cytosol] -> Decanoyl Carnitine [extracellular] | several | - | - | -
Production of Decenoylcarnitine | L-carnitine + Decenoyl Coenzyme A <-> CoA + Decenoyl Carnitine | cytosol | - | cpt1a2b or cpt1ab or cpt1b or LOC100704930 or ENSONIG00000030610 | 7551818
Transport of Decenoyl Carnitine into Extra Cellular Space | Decenoyl Carnitine [cytosol] -> Decenoyl Carnitine [extracellular] | several | - | - | -
Production of Decadienoylcarnitine | L-carnitine + Decadienoyl Coenzyme A <-> CoA + Decadienoyl Carnitine | cytosol | - | cpt1a2b or cpt1ab or cpt1b or LOC100704930 or ENSONIG00000030610 | 19578400
Transport of Decadienoyl Carnitine into the Extra Cellular Space | Decadienoyl Carnitine [cytosol] -> Decadienoyl Carnitine [extracellular] | several | - | - | 21215187
Production of Sebacoylcarnitine | L-carnitine + Sebacoyl Coenzyme A <-> CoA + Sebacoyl Carnitine | cytosol | - | cpt1a2b or cpt1ab or cpt1b or LOC100704930 or ENSONIG00000030610 | 20173117
Transport of Sebacoyl Carnitine into Cytosol | Sebacoyl Carnitine [peroxisome] <-> Sebacoyl Carnitine [cytosol] | several | - | LOC100711277 | -
Transport of Sebacoyl Carnitine into Extra Cellular Space | Sebacoyl Carnitine [cytosol] -> Sebacoyl Carnitine [extracellular] | several | - | - | 6959231, 3119938
Production of 3-Ohdecanoylcarnitinec | L-carnitine + (S)-hydroxydecanoyl-CoA <-> CoA + 3-Hydroxydecanoylcarnitine | cytosol | - | cpt1a2b or cpt1ab or cpt1b or LOC100704930 or ENSONIG00000030610 | -
Transport of 3-Hydroxydecanoyl Carnitine into Extra Cellular Space | 3-Hydroxydecanoylcarnitine [cytosol] -> 3-Hydroxydecanoylcarnitine [extracellular] | several | - | - | -
Production of Dodecanoylcarnitine | lauroyl-CoA + L-carnitine <-> CoA + Lauroyl Carnitine | cytosol | - | cpt1a2b or cpt1ab or cpt1b or LOC100704930 or ENSONIG00000030610 | 12828998, 9498103, 3955080
Transport of Lauroyl Carnitine into Extra Cellular Space | Lauroyl Carnitine [cytosol] -> Lauroyl Carnitine [extracellular] | several | - | - | 12828998, 9498103
Production of Dodecenoylcarnitine | L-carnitine + (2E)-dodecenoyl-CoA <-> CoA + Dodecenoyl Carnitine | cytosol | - | cpt1a2b or cpt1ab or cpt1b or LOC100704930 or ENSONIG00000030610 | 18678604
Transport of Dodecenoyl Carnitine into Extra Cellular Space | Dodecenoyl Carnitine [cytosol] -> Dodecenoyl Carnitine [extracellular] | several | - | - | -
Production of 3-Ohdodecanoylcarnitinec | L-carnitine + (S)-3-hydroxydodecanoyl-CoA <-> CoA + 3-Hydroxydodecanoylcarnitine | cytosol | - | cpt1a2b or cpt1ab or cpt1b or LOC100704930 or ENSONIG00000030610 | -
Transport of 3-Hydroxydodecanoyl Carnitine into Extra Cellular Space | 3-Hydroxydodecanoylcarnitine [cytosol] -> 3-Hydroxydodecanoylcarnitine [extracellular] | several | - | - | -
Production of Myristoylcarnitine | L-carnitine + myristoyl-CoA <-> CoA + tetradecanoylcarnitine | cytosol | - | cpt1a2b or cpt1ab or cpt1b or LOC100704930 or ENSONIG00000030610 | 19137688, 15653102, 12403251
Production of Tetradecenoylcarnitine | L-carnitine + Tetradecenoyl Coenzyme A <-> CoA + Tetradecenoyl Carnitine | cytosol | - | cpt1a2b or cpt1ab or cpt1b or LOC100704930 or ENSONIG00000030610 | 19327992, 18670371, 15466478, 11433098
Transport of Tetradecenoyl Carnitine into Extra Cellular Space | Tetradecenoyl Carnitine [cytosol] -> Tetradecenoyl Carnitine [extracellular] | several | - | - | -
Production of 3-Hydroxytetradecenoyl Carnitine | L-carnitine + 3-Hydroxy Tetradecenoyl-7 Coenzyme A <-> CoA + 3-Hydroxy Tetradecenoyl-7-Carnitine | cytosol | - | cpt1a2b or cpt1ab or cpt1b or LOC100704930 or ENSONIG00000030610 | 21281499
Excretion of 3-Hydroxy Tetradecenoyl-7-Carnitine | 3-Hydroxy Tetradecenoyl-7-Carnitine [cytosol] -> 3-Hydroxy Tetradecenoyl-7-Carnitine [extracellular] | several | - | - | 21281499
Production of Tetradecadienoylcarnitine | L-carnitine + Tetradecadienoyl Coenzyme A <-> CoA + Tetradecadienoyl Carnitine | cytosol | - | cpt1a2b or cpt1ab or cpt1b or LOC100704930 or ENSONIG00000030610 | 11433098
Transport of Tetradecadienoyl Carnitine into Extra Cellular Space | Tetradecadienoyl Carnitine [cytosol] -> Tetradecadienoyl Carnitine [extracellular] | several | - | - | -
Production of 3-Hydroxytetradeca Dienoyl Carnitine | L-carnitine + 3-Hydroxy Trans5,8Tetradecadienoyl Coenzyme A <-> CoA + 3-Hydroxy Trans5,8Tetradecadienoyl Carnitine | cytosol | - | cpt1a2b or cpt1ab or cpt1b or LOC100704930 or ENSONIG00000030610 | 21281499
Excretion of 3-Hydroxy Trans5,8Tetradecadienoyl Carnitine | 3-Hydroxy Trans5,8Tetradecadienoyl Carnitine [cytosol] -> 3-Hydroxy Trans5,8Tetradecadienoyl Carnitine [extracellular] | several | - | - | 21281499
Production of 3-Hydroxytetradecanoylcarnitine | L-carnitine + (S)-3-hydroxytetradecanoyl-CoA <-> CoA + 3-Hydroxy-Tetradecanoyl Carnitine | cytosol | - | cpt1a2b or cpt1ab or cpt1b or LOC100704930 or ENSONIG00000030610 | -
Transport of 3-Hydroxy-Tetradecanoyl Carnitine into Extra Cellular Space | 3-Hydroxy-Tetradecanoyl Carnitine [cytosol] -> 3-Hydroxy-Tetradecanoyl Carnitine [extracellular] | several | - | - | 20583174
Production of 3-Hydroxyhexadecenoylcarnitine | L-carnitine + 3-Hydroxyhexadecenoyl Coenzyme A <-> CoA + 3-Hydroxyhexadecenoylcarnitine | cytosol | - | cpt1a2b or cpt1ab or cpt1b or LOC100704930 or ENSONIG00000030610 | -
Transport of 3-Hydroxyhexadecenoyl Carnitine into Extra Cellular Space | 3-Hydroxyhexadecenoylcarnitine [cytosol] -> 3-Hydroxyhexadecenoylcarnitine [extracellular] | several | - | - | -
Production of 3-Hydroxy Hexadecadienoyl Carnitine | L-carnitine + 3-Hydroxy Trans7,10-Hexadecadienoyl Coenzyme A <-> CoA + 3-Hydroxy Trans7,10-Hexadecadienoyl Carnitine | cytosol | - | cpt1a2b or cpt1ab or cpt1b or LOC100704930 or ENSONIG00000030610 | 21281499
Excretion of 3-Hydroxy Trans7,10-Hexadecadienoyl Carnitine | 3-Hydroxy Trans7,10-Hexadecadienoyl Carnitine [cytosol] -> 3-Hydroxy Trans7,10-Hexadecadienoyl Carnitine [extracellular] | several | - | - | 21281499
Production of Hexadecanedioylcarnitine | L-carnitine + Hexadecanedioyl Coenzyme A <-> CoA + Hexadecanedioic Acid Mono-L-Carnitine Ester | cytosol | - | cpt1a2b or cpt1ab or cpt1b or LOC100704930 or ENSONIG00000030610 | 20173117
Transport of Hexadecanedioic Acid Mono-L-Carnitine Ester into Extra Cellular Space | Hexadecanedioic Acid Mono-L-Carnitine Ester [cytosol] -> Hexadecanedioic Acid Mono-L-Carnitine Ester [extracellular] | several | - | - | -
Production of 3-Hydroxyhexadecanoylcarnitinec | L-carnitine + 3-Hydroxyhexadecanoyl Coenzyme A <-> CoA + 3-Hydroxyhexadecanoylcarnitine | cytosol | - | cpt1a2b or cpt1ab or cpt1b or LOC100704930 or ENSONIG00000030610 | -
Transport of 3-Hydroxyhexadecanoyl Carnitine into Extra Cellular Space | 3-Hydroxyhexadecanoylcarnitine [cytosol] -> 3-Hydroxyhexadecanoylcarnitine [extracellular] | several | - | - | -
Production of 3-Hydroxyoctadecenoylcarnitinec | L-carnitine + 3-Hydroxyoctadecenoyl Coenzyme A <-> CoA + 3-Hydroxy-Octadecenoyl Carnitine | cytosol | - | cpt1a2b or cpt1ab or cpt1b or LOC100704930 or ENSONIG00000030610 | -
Transport of 3-Hydroxy-Octadecenoyl Carnitine into Extra Cellular Space | 3-Hydroxy-Octadecenoyl Carnitine [cytosol] -> 3-Hydroxy-Octadecenoyl Carnitine [extracellular] | several | - | - | -
Production of 3-Hydroxyoctadecadienoylcarnitine | L-carnitine + 3-Hydroxyoctadecadienoyl Coenzyme A <-> CoA + 3-Hydroxyoctadecadienoylcarnitine | cytosol | - | cpt1a2b or cpt1ab or cpt1b or LOC100704930 or ENSONIG00000030610 | -
Transport of 3-Hydroxyoctadecadienoyl Carnitine into Extra Cellular Space | 3-Hydroxyoctadecadienoylcarnitine [cytosol] -> 3-Hydroxyoctadecadienoylcarnitine [extracellular] | several | - | - | -
Production of 3-Hydroxyoctadecanoylcarnitine | L-carnitine + (S)-3-Hydroxyoctadecanoyl Coenzyme A <-> CoA + 3-Hydroxyoctadecanoyl Carnitine | cytosol | - | cpt1a2b or cpt1ab or cpt1b or LOC100704930 or ENSONIG00000030610 | 7977144
Transport of 3-Hydroxyoctadecanoyl Carnitine into Extra Cellular Space | 3-Hydroxyoctadecanoyl Carnitine [cytosol] -> 3-Hydroxyoctadecanoyl Carnitine [extracellular] | several | - | - | -
Production of 3-Hydroxybytyryl Carnitinec | L-carnitine + (R)-3-hydroxybutanoyl-CoA <-> CoA + 3-Hydroxy Butyryl Carnitine | cytosol | - | cpt1a2b or cpt1ab or cpt1b or LOC100704930 or ENSONIG00000030610 | 17442642
Transport of 3-Hydroxy Butyryl Carnitine into Extra Cellular Space | 3-Hydroxy Butyryl Carnitine [cytosol] -> 3-Hydroxy Butyryl Carnitine [extracellular] | several | - | - | 20157782, 11489939
Production of Isovalerylcarnitine | L-carnitine + isovaleryl-CoA <-> CoA + Isovaleryl Carnitine | cytosol | - | cpt1a2b or cpt1ab or cpt1b or LOC100704930 or ENSONIG00000030610 | 20807522, 20591710
Transport of Isovaleryl Carnitine into the Extra Cellular Space | Isovaleryl Carnitine [cytosol] -> Isovaleryl Carnitine [extracellular] | several | - | - | -
Production of Tiglylcarnitine | L-carnitine + tiglyl-CoA <-> CoA + Tiglyl Carnitine | cytosol | - | cpt1a2b or cpt1ab or cpt1b or LOC100704930 or ENSONIG00000030610 | 8930414, 14518824
Transport of Tiglyl Carnitine into the Extra Cellular Fluid | Tiglyl Carnitine [cytosol] -> Tiglyl Carnitine [extracellular] | several | - | - | 20157782
Production of Hexanoylcarnitine | hexanoyl-CoA + L-carnitine <-> CoA + Hexanoyl Carnitine | cytosol | - | cpt1a2b or cpt1ab or cpt1b or LOC100704930 or ENSONIG00000030610 | 8214594, 8496747, 8491807
Transport of Hexanoyl Carnitine into the Extra Cellular Fluid | Hexanoyl Carnitine [cytosol] -> Hexanoyl Carnitine [extracellular] | several | - | - | -
Production of Adipoylcarnitine | L-carnitine + Adipoyl Coenzyme A <-> CoA + Adipoyl Carnitine | cytosol | - | cpt1a2b or cpt1ab or cpt1b or LOC100704930 or ENSONIG00000030610 | -
Transport of Adipoyl Carnitine into Cytosol | Adipoyl Carnitine [peroxisome] <-> Adipoyl Carnitine [cytosol] | several | - | LOC100711277 | -
Transport of Adipoyl Carnitine into the Extra Cellular Fluid | Adipoyl Carnitine [cytosol] -> Adipoyl Carnitine [extracellular] | several | - | - | -
Production of Ocetenoylcarnitine | L-carnitine + Octenoyl Coenzyme A <-> CoA + Octenoyl Carnitine | cytosol | - | cpt1a2b or cpt1ab or cpt1b or LOC100704930 or ENSONIG00000030610 | -
Transport of Octenoyl Carnitine into the Extra Cellular Space | Octenoyl Carnitine [cytosol] -> Octenoyl Carnitine [extracellular] | several | - | - | -
Production of Suberylcarnitine | L-carnitine + Suberyl Coenzyme A <-> CoA + Suberyl Carnitine | cytosol | - | cpt1a2b or cpt1ab or cpt1b or LOC100704930 or ENSONIG00000030610 | -
Transport of Suberyl Carnitine into the Extra Cellular Space | Suberyl Carnitine [cytosol] -> Suberyl Carnitine [extracellular] | several | - | - | 6959231
Transport of Suberyl Carnitine into Cytosol | Suberyl Carnitine [peroxisome] <-> Suberyl Carnitine [cytosol] | several | - | LOC100711277 | -
Formation of Dodecanedioyl Carnitine | L-carnitine + Dodecanedioyl Coenzyme A <-> CoA + Dodecanedioyl Carnitine | cytosol | - | cpt1a2b or cpt1ab or cpt1b or LOC100704930 or ENSONIG00000030610 | -
Excretion of Dodecanedioyl Carnitine | Dodecanedioyl Carnitine [cytosol] -> Dodecanedioyl Carnitine [extracellular] | several | - | - | -
Transport of Dodecanedioyl Carnitine into Cytosol | Dodecanedioyl Carnitine [peroxisome] <-> Dodecanedioyl Carnitine [cytosol] | several | - | LOC100711277 | -
Malonylcoa->Malonylcarnitine | L-carnitine + malonyl-CoA <-> CoA + Malonyl Carnitine | cytosol | - | cpt1a2b or cpt1ab or cpt1b or LOC100704930 or ENSONIG00000030610 | 12651823, 18192268
Transport of Malonyl Carnitine into Extra Cellular Space | Malonyl Carnitine [cytosol] -> Malonyl Carnitine [extracellular] | several | - | - | -
Succ->C4Dcc | L-carnitine + succinyl-CoA <-> CoA + Succinyl Carnitine | cytosol | - | cpt1a2b or cpt1ab or cpt1b or LOC100704930 or ENSONIG00000030610 | 15060085
Transport of Succinyl Carnitine into Cytosol | Succinyl Carnitine [peroxisome] <-> Succinyl Carnitine [cytosol] | several | - | LOC100711277 | -
Transport of Succinyl Carnitine into the Extra Cellular Space | Succinyl Carnitine [cytosol] -> Succinyl Carnitine [extracellular] | several | - | - | -
Production of Glutaryl Carnitine | H+ + L-carnitine + glutaryl-CoA <-> CoA + Glutaryl Carnitine | cytosol | - | cpt1a2b or cpt1ab or cpt1b or LOC100704930 or ENSONIG00000030610 | 16602100
Transport of Glutaryl Carnitine into the Extra Cellular Fluid | Glutaryl Carnitine [cytosol] -> Glutaryl Carnitine [extracellular] | several | - | - | -
(3-Hydroxyisovalerylcoa->3-Hydroxyisovalerylcarnitine) | L-carnitine + 3-Hydroxyisovaleryl Coenzyme A <-> CoA + 3-Hydroxy-Isovaleryl Carnitine | cytosol | - | cpt1a2b or cpt1ab or cpt1b or LOC100704930 or ENSONIG00000030610 | -
Transport of 3-Hydroxy-Isovaleryl Carnitine into Extra Cellular Space | 3-Hydroxy-Isovaleryl Carnitine [cytosol] -> 3-Hydroxy-Isovaleryl Carnitine [extracellular] | several | - | - | -
Transport of 11-Octadecenoyl Carnitine into the Mitochondrial Matrix | L-carnitine + 11-Octadecenoyl Coenzyme A <-> CoA + 11-Octadecenoyl Carnitine | cytosol | - | cpt1a2b or cpt1ab or cpt1b or LOC100704930 or ENSONIG00000030610 | -
Transport of 11-Octadecenoyl Carnitine into the Mitochondrial Matrix | 11-Octadecenoyl Carnitine [cytosol] <-> 11-Octadecenoyl Carnitine [mitochondria] | several | - | LOC100711277 | -
Transport of 11-Octadecenoyl Carnitine into the Mitochondrial Matrix | CoA + 11-Octadecenoyl Carnitine <-> L-carnitine + 11-Octadecenoyl Coenzyme A | mitochondria | - | cpt2 | -
Transport of Octadecenoyl Coenzyme A into Mitochondrial Matrix | CoA + Octadecenoyl Carnitine (Hypothetical, Position Of Double Bond Unknown) <-> L-carnitine + Octadecenoyl Coenzyme A | mitochondria | - | cpt2 | -
Fatty Acid Beta Oxidation (C18:1->C18:1Oh), Mitochondrial | FAD + H2O + Octadecenoyl Coenzyme A -> FADH2 + 3-Hydroxyoctadecenoyl Coenzyme A | mitochondria | - | (hadhab or hadhaa) and acadvl | 9510849
Transport of 3-Hydroxyoctadecenoylcoa from Mitochondria into the Cytosol | 3-Hydroxyoctadecenoyl Coenzyme A [mitochondria] <-> 3-Hydroxyoctadecenoyl Coenzyme A [cytosol] | several | - | dbi | 20511713, 11859412, 16908521, 8001684
Beta Oxidation Fatty Acid | 5 CoA + 4 FAD + 5 H2O + 5 NAD+ + 11-Octadecenoyl Coenzyme A -> 5 acetyl-CoA + 4 FADH2 + 5 H+ + 5 NADH + octanoyl-CoA | mitochondria | 4.2.1.74 | acads or acadm | -
Fatty Acid Beta Oxidation (C18:1->C16:1), Mitochondrial | CoA + FAD + H2O + NAD+ + 11-Octadecenoyl Coenzyme A -> acetyl-CoA + FADH2 + H+ + NADH + palmitoleoyl-CoA | mitochondria | - | (hadhab or hadhaa) and acadvl and hadhb | 20195903, 20490924
Beta Oxidation Fatty Acid | 4 CoA + 3 FAD + 4 H2O + 4 NAD+ + palmitoleoyl-CoA -> 4 acetyl-CoA + 3 FADH2 + 4 H+ + 4 NADH + octanoyl-CoA | mitochondria | 4.2.1.74 | acads or acadm | -
Fatty Acid Beta Oxidation (C16:1->C14:1), Mitochondrial | CoA + FAD + H2O + NAD+ + palmitoleoyl-CoA -> acetyl-CoA + FADH2 + H+ + NADH + 7-Tetradecenoyl Coenzyme A | mitochondria | - | (hadhab or hadhaa) and acadvl and hadhb | 20195903, 20490924
Fatty Acid Beta Oxidation (C14:1->C12:1), Mitochondrial | CoA + FAD + H2O + NAD+ + 7-Tetradecenoyl Coenzyme A -> acetyl-CoA + FADH2 + H+ + NADH + 5-Dodecenoyl Coenzyme A | mitochondria | - | (hadhab or hadhaa) and acadvl and hadhb | 20195903, 20490924
Fatty Acid Beta Oxidation (C12:1->C10:1), Mitochondrial | CoA + FAD + H2O + NAD+ + 5-Dodecenoyl Coenzyme A -> acetyl-CoA + FADH2 + H+ + NADH + trans-3-decenoyl-CoA | mitochondria | - | echs1 and acaa2 and acadm | 20195903, 20490924
Fatty Acid Beta Oxidation (C14:1->C14:1Oh), Mitochondrial | FAD + H2O + 7-Tetradecenoyl Coenzyme A -> FADH2 + 3-Hydroxy Tetradecenoyl-7 Coenzyme A | mitochondria | - | (hadhab or hadhaa) and acadvl | 21281499
Transport of 3-Hydroxytetradecenoyl Coenzyme A from Mitochondria into Cytosol | 3-Hydroxy Tetradecenoyl-7 Coenzyme A [mitochondria] <-> 3-Hydroxy Tetradecenoyl-7 Coenzyme A [cytosol] | several | - | dbi | 20511713, 11859412, 16908521, 8001684
Production of 3-Hydroxyhexadecenoylcoa | FAD + H2O + palmitoleoyl-CoA -> FADH2 + 3-Hydroxyhexadecenoyl Coenzyme A | mitochondria | - | (hadhab or hadhaa) and acadvl | 9510849
Transport of 3-Hydroxyhexadecenoylcoa from Mitochondria into the Cytosol | 3-Hydroxyhexadecenoyl Coenzyme A [mitochondria] <-> 3-Hydroxyhexadecenoyl Coenzyme A [cytosol] | several | - | dbi | 20511713, 11859412, 16908521, 8001684
Transport of Octadecenoyl Coenzyme A into Mitochondrial Matrix | L-carnitine + Octadecenoyl Coenzyme A <-> CoA + Octadecenoyl Carnitine (Hypothetical, Position Of Double Bond Unknown) | cytosol | - | cpt1a2b or cpt1ab or cpt1b or LOC100704930 or ENSONIG00000030610 | -
Transport of Octadecenoyl Coenzyme A into Mitochondrial Matrix | Octadecenoyl Carnitine (Hypothetical, Position Of Double Bond Unknown) [cytosol] <-> Octadecenoyl Carnitine (Hypothetical, Position Of Double Bond Unknown) [mitochondria] | several | - | LOC100711277 | -
Beta Oxidation of Fatty Acid | 5 CoA + 2 FAD + 5 H2O + linolenoyl-CoA + 5 NAD+ -> 5 acetyl-CoA + 2 FADH2 + 5 H+ + 5 NADH + octanoyl-CoA | mitochondria | 4.2.1.74 | acads or acadm | -
Fatty Acid Beta Oxidation (C18:3->C16:3), Mitochondrial | CoA + FAD + H2O + linolenoyl-CoA + NAD+ -> acetyl-CoA + FADH2 + H+ + NADH + 7,10,13-Hexadecatrienoyl Coenzyme A | mitochondria | - | (hadhab or hadhaa) and acadvl and hadhb | 20195903, 20490924
Fatty Acid Beta Oxidation (C16:3->C14:3), Mitochondrial | CoA + FAD + H2O + NAD+ + 7,10,13-Hexadecatrienoyl Coenzyme A -> acetyl-CoA + FADH2 + H+ + NADH + 5,8,11-Tetradecatrienoyl Coenzyme A | mitochondria | - | (hadhab or hadhaa) and acadvl and hadhb | 20195903, 20490924
Fatty Acid Beta Oxidation (C14:3->C12:3), Mitochondrial | CoA + FAD + H2O + NAD+ + 5,8,11-Tetradecatrienoyl Coenzyme A -> acetyl-CoA + FADH2 + H+ + NADH + 3,6,9-Dodecatrienoyl Coenzyme A | mitochondria | - | (hadhab or hadhaa) and acadvl and hadhb | 20195903, 20490924
Isomerization (C12:3), Mitochondrial | 3,6,9-Dodecatrienoyl Coenzyme A -> 2,6,9-Dodecatrienoyl Coenzyme A | mitochondria | - | eci1 | -
Fatty Acid Beta Oxidation (C12:3->C10:2), Mitochondrial | CoA + H2O + NAD+ + 2,6,9-Dodecatrienoyl Coenzyme A -> acetyl-CoA + H+ + NADH + 4,7-Decadienoyl Coenzyme A | mitochondria | - | echs1 and acaa2 | 20195903, 20490924
Fatty Acid Beta Oxidation (C10:2->C10:3), Mitochondrial | FAD + 4,7-Decadienoyl Coenzyme A -> FADH2 + 2,4,7-Decatrienoyl Coenzyme A | mitochondria | - | acadm | 15337167
Fatty Acid Beta Oxidation (C10:3->C10:2), Mitochondrial | H+ + NADPH + 2,4,7-Decatrienoyl Coenzyme A -> NADP+ + 3,7-Decadienoyl Coenzyme A | mitochondria | - | decr1 | 7818482
Isomerization (C10:2), Mitochondrial | 3,7-Decadienoyl Coenzyme A -> 2,7-Decadienoyl Coenzyme A | mitochondria | - | eci1 | -
Fatty Acid Beta Oxidation (C10:2->C8:1), Mitochondrial | CoA + H2O + NAD+ + 2,7-Decadienoyl Coenzyme A -> acetyl-CoA + H+ + NADH + 5-Octenoyl Coenzyme A | mitochondria | - | echs1 and acaa2 | 20195903, 20490924
Fatty Acid Beta Oxidation (C8:1->C6:1), Mitochondrial | CoA + FAD + H2O + NAD+ + 5-Octenoyl Coenzyme A -> acetyl-CoA + FADH2 + H+ + NADH + 3-Hexenoyl Coenzyme A | mitochondria | - | echs1 and acaa2 and acadm | 20195903, 20490924
Isomerization (C6:1), Mitochondrial | 3-Hexenoyl Coenzyme A -> (2E)-hexenoyl-CoA | mitochondria | - | eci1 | -
Hydrolysis of 7, 10, 13-Hexadecatrienoylcoa to 7, 10, 13-Hexadecatrienoic Acid | H2O + 7,10,13-Hexadecatrienoyl Coenzyme A -> CoA + H+ + (Z,Z,Z)-7,10,13-Hexadecatrienoic Acid | mitochondria | 3.1.2.2 | acot7 or LOC100707085 or LOC100710645 or LOC100702363 or LOC100703170 or acot8 or ENSONIG00000020987 or LOC100693079 or acot13 or ENSONIG00000031279 or ENSONIG00000039264 or LOC102082590 | 11755680
Beta Oxidation Fatty Acid | 5 CoA + 4 FAD + 5 H2O + 5 NAD+ + oleoyl-CoA -> 5 acetyl-CoA + 4 FADH2 + 5 H+ + 5 NADH + octanoyl-CoA | mitochondria | 4.2.1.74 | acads or acadm | -
Fatty-Acid- Coenzyme A Ligase | ATP + CoA + elaidate <-> (2E)-octadecenoyl-CoA + AMP + PPi | cytosol | 6.2.1.3 | LOC100709624 or acsl1a | 15292367
Fatty-Acid- Coenzyme A Ligase | ATP + CoA + Phytanate <-> AMP + phytanoyl-CoA + PPi | cytosol | 6.2.1.3 | LOC109201153 | -
Fatty-Acid- Coenzyme A Ligase (Butanoate), Mitochondrial | ATP + CoA + butyrate -> AMP + butyryl-CoA + PPi | mitochondria | 6.2.1.2 | LOC100712210 or acss2l | 11470804, 3297476
Beta Oxidation of Long Chain Fatty Acid | CoA + H2O + NAD+ + 4,8-Dimethylnonanoyl Coenzyme A -> acetyl-CoA + 3 H+ + NADH + 2,6-Dimethylheptanoyl Coenzyme A | mitochondria | 1.3.99.3 | acadm | 9819701
Beta Oxidation of Long Chain Fatty Acid (Odd Chain) | 7 CoA + 7 FAD + 7 H2O + heptadecanoyl-CoA + 7 NAD+ -> 7 acetyl-CoA + 7 FADH2 + 7 H+ + 7 NADH + propanoyl-CoA | mitochondria | 1.3.99.3 | acadm | 2565344
Beta Oxidation of Fatty Acid | (6Z,9Z)-octadecadienoyl-CoA + 5 CoA + 3 FAD + 5 H2O + 5 NAD+ -> 5 acetyl-CoA + 3 FADH2 + 5 H+ + 5 NADH + octanoyl-CoA | mitochondria | 4.2.1.74 | acads or acadm | -
Beta Oxidation of Long Chain Fatty Acid | 5 CoA + gamma-linolenoyl-CoA + 5 H2O + 5 NAD+ + 2 O2 -> 5 acetyl-CoA + 5 H+ + 2 H2O2 + 5 NADH + octanoyl-CoA | peroxisome | 4.2.1.74 | (hsd17b4 and acox1) or (acox1 and ehhadh) | -
Fatty Acid Beta Oxidation (C8->C6), Peroxisomal | CoA + H2O + NAD+ + O2 + octanoyl-CoA -> acetyl-CoA + H+ + H2O2 + hexanoyl-CoA + NADH | peroxisome | - | hsd17b4 and acox1 and ehhadh | 11411544
Fatty Acid Beta Oxidation (C6->C4), Peroxisomal | CoA + H2O + hexanoyl-CoA + NAD+ + O2 -> acetyl-CoA + butyryl-CoA + H+ + H2O2 + NADH | peroxisome | - | hsd17b4 and acox1 and ehhadh | 11356164
Acylcoa Hydrolase, Peroxisome | H2O + hexanoyl-CoA <-> CoA + H+ + Hexanoate (N-C6:0) | peroxisome | - | - | -
Beta Oxidation of Long Chain Fatty Acid | CoA + eicosanoyl-CoA + FAD + H2O + NAD+ -> acetyl-CoA + FADH2 + H+ + NADH + stearoyl-CoA | mitochondria | 4.2.1.74 | acads or acadm | -
Beta Oxidation of Long Chain Fatty Acid | CoA + FAD + H2O + NAD+ + stearoyl-CoA -> acetyl-CoA + FADH2 + H+ + NADH + palmitoyl-CoA | mitochondria | 1.3.99.3 | acads or acadm | 2565344, 3035565
Beta Oxidation of Long Chain Fatty Acid | 7 CoA + 7 FAD + 7 H2O + 7 NAD+ + palmitoyl-CoA -> 8 acetyl-CoA + 7 FADH2 + 7 H+ + 7 NADH | mitochondria | 1.3.99.3 | acads or acadm | 2565344, 3035565
Beta Oxidation of Long Chain Fatty Acid | 4 CoA + 4 FAD + 4 H2O + 4 NAD+ + palmitoyl-CoA -> 4 acetyl-CoA + 4 FADH2 + 4 H+ + 4 NADH + octanoyl-CoA | mitochondria | 4.2.1.74 | acads or acadm | -
Palmitoyl Coenzyme A:Oxygen 2-Oxidoreductase | palmitoyl-CoA + ubiquinone -> (2E)-hexadecenoyl-CoA + ubiquinol | mitochondria | 1.3.99.3 | acox3 or acadvl or LOC100698696 or acox1 or acadm | 17603022, 1774065, 3597357, 6240978, 7876265
Fatty Acid Beta Oxidation (C16->C14), Mitochondrial | CoA + FAD + H2O + NAD+ + palmitoyl-CoA -> acetyl-CoA + FADH2 + H+ + myristoyl-CoA + NADH | mitochondria | - | (hadhab or hadhaa) and acadvl and hadhb | 20195903, 20490924
Beta Oxidation of Long Chain Fatty Acid | 6 CoA + 6 FAD + 6 H2O + myristoyl-CoA + 6 NAD+ -> 7 acetyl-CoA + 6 FADH2 + 6 H+ + 6 NADH | mitochondria | 1.3.99.3 | acads or acadm | 2565344
Trans-Tetradec-2-Enoyl Coenzyme A Reductase | myristoyl-CoA + NADP+ <-> (2E)-tetradecenoyl-CoA + H+ + NADPH | mitochondria | 1.3.1.38 | mecr or ENSONIG00000035602 | 12654921
Acyl-CoA Oxidase | myristoyl-CoA + ubiquinone -> (2E)-tetradecenoyl-CoA + ubiquinol | mitochondria | 1.3.3.6 | acox3 or acox1 | 17603022, 1774065, 3597357, 6240978, 7876265
Fatty Acid Beta Oxidation (C14->C12), Mitochondrial | CoA + FAD + H2O + myristoyl-CoA + NAD+ -> acetyl-CoA + FADH2 + H+ + lauroyl-CoA + NADH | mitochondria | - | (hadhab or hadhaa) and acadvl and hadhb | 20195903, 20490924
Trans-Dodec-2-Enoyl Coenzyme A Reductase | lauroyl-CoA + NADP+ <-> (2E)-dodecenoyl-CoA + H+ + NADPH | mitochondria | 1.3.1.38 | mecr or ENSONIG00000035602 | 12654921
Acyl-CoA Oxidase | lauroyl-CoA + ubiquinone -> (2E)-dodecenoyl-CoA + ubiquinol | mitochondria | 1.3.3.6 | acox3 or acox1 | 17603022, 1774065, 3597357, 6240978, 7876265

Subsystem: Fatty acid oxidation